Organism: Paenibacillus lautus. Proteins placed by automatic annotation (unreviewed entries).

Member: ribonucleoside-diphosphate reductase (EC 1.17.4.1). Genes: D5F53_26230 (A0A2A5LJ80), D5F53_26225 (A0A385TVU2)
  a 2'-deoxyribonucleoside 5'-diphosphate + [thioredoxin]-disulfide + H2O = a ribonucleoside 5'-diphosphate + [thioredoxin]-dithiol [RHEA:23252]

Pathway: DNA replication (genetic information processing) in Paenibacillus lautus.
